Organism: Chlamydomonas reinhardtii
Source: MapMan bin assignment (PLAZA 5.0)

Genes assigned to this bin (3):
- CHLRE_03g171950v5 (uncharacterized protein)
- CHLRE_11g476325v5 (uncharacterized protein)
- CHLRE_16g673852v5 (uncharacterized protein)

MapMan bin: Photosynthesis > CAM/C4 photosynthesis > phosphoenolpyruvate (PEP) carboxylase activity > PEP carboxylase
Identifier: 1.4.1.1
Parent bin: Photosynthesis > CAM/C4 photosynthesis > phosphoenolpyruvate (PEP) carboxylase activity
